Organism: Zoogloea dura. Proteins placed by automatic annotation (unreviewed entries).

Sub-pathway: prephenate from chorismate
Step 1 of 1: chorismate mutase (EC 5.4.99.5); prephenate dehydratase (EC 4.2.1.51). Genes: pheA (HHL15_09975, A0A848G4C3)
  chorismate = prephenate [RHEA:13897]
  prephenate + H(+) = 3-phenylpyruvate + CO2 + H2O [RHEA:21648]

Pathway: prephenate biosynthesis (metabolic intermediate biosynthesis) in Zoogloea dura.
